L-valine degradation in Pitta sordida

Class: Amino-acid degradation. Proteins placed by automatic annotation (unreviewed entries).

Member: 3-hydroxyisobutyryl-CoA hydrolase (EC 3.1.2.4). Genes: Hibch (PITSOR_R04851, A0A851F9S1)
  3-hydroxy-2-methylpropanoyl-CoA + H2O = 3-hydroxy-2-methylpropanoate + CoA + H(+) [RHEA:20888]
